# Purine metabolism - Paraburkholderia dioscoreae
KEGG pathway pdio00230
Organism: Paraburkholderia dioscoreae (Prokaryotes > Bacteria > Betaproteobacteria > Paraburkholderia)
Derived from the reference map by orthology, which does not show that the pathway is active here.
Class: Metabolism > Nucleotide metabolism

[De novo purine biosynthesis, PRPP + glutamine => IMP (module M00048, complete in this genome)]
1) 5-Phospho-alpha-D-ribose 1-diphosphate + L-Glutamine => 5-Phosphoribosylamine. 5-Phosphoribosylamine + Diphosphate + L-Glutamate <=> L-Glutamine + 5-Phospho-alpha-D-ribose 1-diphosphate + H2O (R01072, EC 2.4.2.14). Catalysed by amidophosphoribosyltransferase: purF (PDMSB3_0178.1).
2) 5-Phosphoribosylamine => 5'-Phosphoribosylglycinamide. ATP + 5-Phosphoribosylamine + Glycine <=> ADP + Orthophosphate + 5'-Phosphoribosylglycinamide (R04144, EC 6.3.4.13). Catalysed by phosphoribosylamine---glycine ligase: purD (PDMSB3_1270).
3) 5'-Phosphoribosylglycinamide => 5'-Phosphoribosyl-N-formylglycinamide. 10-Formyltetrahydrofolate + 5'-Phosphoribosylglycinamide <=> Tetrahydrofolate + 5'-Phosphoribosyl-N-formylglycinamide (R04325, EC 2.1.2.2). Catalysed by phosphoribosylglycinamide formyltransferase 1: purN (PDMSB3_3554). Alternatively: Formate + ATP + 5'-Phosphoribosylglycinamide <=> ADP + Orthophosphate + 5'-Phosphoribosyl-N-formylglycinamide (R06974, EC 6.3.1.21). Catalysed by phosphoribosylglycinamide formyltransferase 2: purT (PDMSB3_1223).
4) 5'-Phosphoribosyl-N-formylglycinamide => 2-(Formamido)-N1-(5'-phosphoribosyl)acetamidine. ATP + 5'-Phosphoribosyl-N-formylglycinamide + L-Glutamine + H2O <=> ADP + Orthophosphate + 2-(Formamido)-N1-(5'-phosphoribosyl)acetamidine + L-Glutamate (R04463, EC 6.3.5.3). Catalysed by phosphoribosylformylglycinamidine synthase: purL (PDMSB3_2042).
5) 2-(Formamido)-N1-(5'-phosphoribosyl)acetamidine => Aminoimidazole ribotide. ATP + 2-(Formamido)-N1-(5'-phosphoribosyl)acetamidine <=> ADP + Orthophosphate + Aminoimidazole ribotide (R04208, EC 6.3.3.1). Catalysed by phosphoribosylformylglycinamidine cyclo-ligase: purM (PDMSB3_0592).
6) Aminoimidazole ribotide => 5-Carboxyamino-1-(5-phospho-D-ribosyl)imidazole. ATP + Aminoimidazole ribotide + HCO3- <=> ADP + Orthophosphate + 5-Carboxyamino-1-(5-phospho-D-ribosyl)imidazole (R07404, EC 6.3.4.18). Catalysed by 5-(carboxyamino)imidazole ribonucleotide synthase: purK (PDMSB3_3677).
7) 5-Carboxyamino-1-(5-phospho-D-ribosyl)imidazole <=> 1-(5-Phospho-D-ribosyl)-5-amino-4-imidazolecarboxylate (R07405, EC 5.4.99.18). Catalysed by 5-(carboxyamino)imidazole ribonucleotide mutase: purE (PDMSB3_3678).
8) 1-(5-Phospho-D-ribosyl)-5-amino-4-imidazolecarboxylate <=> 1-(5'-Phosphoribosyl)-5-amino-4-(N-succinocarboxamide)-imidazole. ATP + 1-(5-Phospho-D-ribosyl)-5-amino-4-imidazolecarboxylate + L-Aspartate <=> ADP + Orthophosphate + 1-(5'-Phosphoribosyl)-5-amino-4-(N-succinocarboxamide)-imidazole (R04591, EC 6.3.2.6). Catalysed by phosphoribosylaminoimidazole-succinocarboxamide synthase: purC (PDMSB3_3679).
9) 1-(5'-Phosphoribosyl)-5-amino-4-(N-succinocarboxamide)-imidazole <=> 1-(5'-Phosphoribosyl)-5-amino-4-imidazolecarboxamide. 1-(5'-Phosphoribosyl)-5-amino-4-(N-succinocarboxamide)-imidazole <=> Fumarate + 1-(5'-Phosphoribosyl)-5-amino-4-imidazolecarboxamide (R04559, EC 4.3.2.2). Catalysed by adenylosuccinate lyase: purB (PDMSB3_3778).
10) 1-(5'-Phosphoribosyl)-5-amino-4-imidazolecarboxamide => 1-(5'-Phosphoribosyl)-5-formamido-4-imidazolecarboxamide. 10-Formyltetrahydrofolate + 1-(5'-Phosphoribosyl)-5-amino-4-imidazolecarboxamide <=> Tetrahydrofolate + 1-(5'-Phosphoribosyl)-5-formamido-4-imidazolecarboxamide (R04560, EC 2.1.2.3). Catalysed by phosphoribosylaminoimidazolecarboxamide formyltransferase / IMP cyclohydrolase: purH (PDMSB3_3751).
11) 1-(5'-Phosphoribosyl)-5-formamido-4-imidazolecarboxamide <=> IMP. IMP + H2O <=> 1-(5'-Phosphoribosyl)-5-formamido-4-imidazolecarboxamide (R01127, EC 3.5.4.10). Catalysed by phosphoribosylaminoimidazolecarboxamide formyltransferase / IMP cyclohydrolase: purH.

[Purine degradation, xanthine => urea (module M00546, complete in this genome)]
1) Xanthine => Urate. Xanthine + NAD+ + H2O <=> Urate + NADH + H+ (R02103, EC 1.17.1.4). Catalysed by xanthine dehydrogenase YagR molybdenum-binding subunit: PDMSB3_0872.1, PDMSB3_1791.1; xanthine dehydrogenase YagS FAD-binding subunit: yagS (PDMSB3_0873.1), yagS (PDMSB3_1792.1); xanthine dehydrogenase small subunit: PDMSB3_0667, PDMSB3_3341; xanthine dehydrogenase large subunit: PDMSB3_0668, PDMSB3_3342; xanthine dehydrogenase YagT iron-sulfur-binding subunit: yagT (PDMSB3_0874.1), PDMSB3_1793.1.
2) Urate => 5-Hydroxyisourate. Urate + NADH + H+ + Oxygen <=> 5-Hydroxyisourate + NAD+ + H2O (R09514, EC 1.14.13.113). Catalysed by FAD-dependent urate hydroxylase: PDMSB3_2169.
3) 5-Hydroxyisourate => 5-Hydroxy-2-oxo-4-ureido-2,5-dihydro-1H-imidazole-5-carboxylate. 5-Hydroxyisourate + H2O <=> 5-Hydroxy-2-oxo-4-ureido-2,5-dihydro-1H-imidazole-5-carboxylate (R06601, EC 3.5.2.17). Catalysed by 5-hydroxyisourate hydrolase: PDMSB3_2421.
4) 5-Hydroxy-2-oxo-4-ureido-2,5-dihydro-1H-imidazole-5-carboxylate => (S)-Allantoin. 5-Hydroxy-2-oxo-4-ureido-2,5-dihydro-1H-imidazole-5-carboxylate <=> (S)-Allantoin + CO2 (R06604, EC 4.1.1.97). Catalysed by 2-oxo-4-hydroxy-4-carboxy-5-ureidoimidazoline decarboxylase: PDMSB3_2426.
5) (S)-Allantoin <=> Allantoate. (S)-Allantoin + H2O <=> Allantoate (R02425, EC 3.5.2.5). Catalysed by allantoinase: puuE (PDMSB3_2427).
6) Allantoate <=> Urea. Allantoate + H2O <=> (S)-Ureidoglycolate + Urea (R02422, EC 3.5.3.4). Catalysed by allantoicase: alc (PDMSB3_2425), alc (PDMSB3_3806).

[Adenine ribonucleotide degradation, AMP => Urate (module M00958, complete in this genome)]
1) AMP => IMP. Reaction R00181. No gene is listed for this step.
2) IMP => Inosine. IMP + H2O <=> Inosine + Orthophosphate (R01126, EC 3.1.3.5). Catalysed by 5'-nucleotidase: PDMSB3_0480; 5'/3'-nucleotidase: surE (PDMSB3_1944).
3) From the substrate of step 1: AMP => Adenosine. AMP + H2O <=> Adenosine + Orthophosphate (R00183, EC 3.1.3.5). Catalysed by 5'-nucleotidase: PDMSB3_0480; 5'/3'-nucleotidase: surE.
4) Adenosine => Inosine. Adenosine + H2O <=> Inosine + Ammonia (R01560, EC 3.5.4.4). Catalysed by purine-nucleoside/S-methyl-5'-thioadenosine phosphorylase / adenosine deaminase: yfiH (PDMSB3_1952).
5) Inosine <=> Hypoxanthine. Inosine + Orthophosphate <=> Hypoxanthine + alpha-D-Ribose 1-phosphate (R01863, EC 2.4.2.1). Catalysed by purine-nucleoside/S-methyl-5'-thioadenosine phosphorylase / adenosine deaminase: yfiH.
6) Hypoxanthine => Xanthine. Hypoxanthine + NAD+ + H2O <=> Xanthine + NADH + H+ (R01768, EC 1.17.1.4). Catalysed by xanthine dehydrogenase YagR molybdenum-binding subunit: PDMSB3_0872.1, PDMSB3_1791.1; xanthine dehydrogenase YagS FAD-binding subunit: yagS; xanthine dehydrogenase small subunit: PDMSB3_0667, PDMSB3_3341; xanthine dehydrogenase large subunit: PDMSB3_0668, PDMSB3_3342; xanthine dehydrogenase YagT iron-sulfur-binding subunit: yagT, PDMSB3_1793.1.
7) Xanthine => Urate. Reaction R02103 (PDMSB3_0872.1, PDMSB3_1791.1, yagS, PDMSB3_0667, PDMSB3_3341, PDMSB3_0668, PDMSB3_3342, yagT, PDMSB3_1793.1), as in step 1 of module M00546.

[Guanine ribonucleotide biosynthesis, IMP => GDP,GTP (module M00050, complete in this genome)]
1) IMP => Xanthosine 5'-phosphate. IMP + NAD+ + H2O <=> Xanthosine 5'-phosphate + NADH + H+ (R01130, EC 1.1.1.205). Catalysed by IMP dehydrogenase: guaB (PDMSB3_2566).
2) Xanthosine 5'-phosphate => GMP. ATP + Xanthosine 5'-phosphate + Ammonia <=> AMP + Diphosphate + GMP (R01230, EC 6.3.5.2). Catalysed by GMP synthase (glutamine-hydrolysing): guaA (PDMSB3_2564), PDMSB3_4330. Alternatively: ATP + Xanthosine 5'-phosphate + L-Glutamine + H2O <=> AMP + Diphosphate + GMP + L-Glutamate (R01231, EC 6.3.5.2). Catalysed by GMP synthase (glutamine-hydrolysing): guaA, PDMSB3_4330.
3) GMP <=> GDP. ATP + GMP <=> ADP + GDP (R00332, EC 2.7.4.8). Catalysed by guanylate kinase: gmk (PDMSB3_3388).
4) GDP <=> GTP. ATP + GDP <=> ADP + GTP (R00330, EC 2.7.4.6). Catalysed by nucleoside-diphosphate kinase: ndk (PDMSB3_2828).

[Adenine ribonucleotide biosynthesis, IMP => ADP,ATP (module M00049, complete in this genome)]
1) IMP => N6-(1,2-Dicarboxyethyl)-AMP. GTP + IMP + L-Aspartate <=> GDP + Orthophosphate + N6-(1,2-Dicarboxyethyl)-AMP (R01135, EC 6.3.4.4). Catalysed by adenylosuccinate synthase: purA (PDMSB3_2814).
2) N6-(1,2-Dicarboxyethyl)-AMP => AMP. N6-(1,2-Dicarboxyethyl)-AMP <=> Fumarate + AMP (R01083, EC 4.3.2.2). Catalysed by adenylosuccinate lyase: purB.
3) AMP <=> ADP. ATP + AMP <=> 2 ADP (R00127, EC 2.7.4.3). Catalysed by adenylate kinase: adk (PDMSB3_3603).
4) ADP <=> ATP. ATP + NDP <=> ADP + Nucleoside triphosphate (R00331, EC 2.7.4.6). Catalysed by nucleoside-diphosphate kinase: ndk.

[Deoxyribonucleotide biosynthesis, ADP/GDP/CDP/UDP => dATP/dGTP/dCTP/dUTP (module M00053, complete in this genome)]
1) ADP => dADP. dADP + Thioredoxin disulfide + H2O <=> Thioredoxin + ADP (R02017, EC 1.17.4.1). Catalysed by ribonucleoside-diphosphate reductase alpha chain: PDMSB3_1384.1, nrdA (PDMSB3_3854); ribonucleoside-diphosphate reductase beta chain: nrdB (PDMSB3_3853).
2) dADP <=> dATP. ATP + dADP <=> ADP + dATP (R01137, EC 2.7.4.6). Catalysed by nucleoside-diphosphate kinase: ndk.
3) New starting compound: GDP => dGDP. dGDP + Thioredoxin disulfide + H2O <=> GDP + Thioredoxin (R02019, EC 1.17.4.1). Catalysed by ribonucleoside-diphosphate reductase alpha chain: PDMSB3_1384.1, nrdA; ribonucleoside-diphosphate reductase beta chain: nrdB.
4) dGDP <=> dGTP. ATP + dGDP <=> ADP + dGTP (R01857, EC 2.7.4.6). Catalysed by nucleoside-diphosphate kinase: ndk.
5) New starting compound: CDP => dCDP. dCDP + Thioredoxin disulfide + H2O <=> Thioredoxin + CDP (R02024, EC 1.17.4.1). Catalysed by ribonucleoside-diphosphate reductase alpha chain: PDMSB3_1384.1, nrdA; ribonucleoside-diphosphate reductase beta chain: nrdB.
6) dCDP => dCTP. ATP + dCDP <=> ADP + dCTP (R02326, EC 2.7.4.6). Catalysed by nucleoside-diphosphate kinase: ndk.
7) New starting compound: UDP => dUDP. dUDP + Thioredoxin disulfide + H2O <=> Thioredoxin + UDP (R02018, EC 1.17.4.1). Catalysed by ribonucleoside-diphosphate reductase alpha chain: PDMSB3_1384.1, nrdA; ribonucleoside-diphosphate reductase beta chain: nrdB.
8) dUDP => dUTP. ATP + dUDP <=> ADP + dUTP (R02331, EC 2.7.4.6). Catalysed by nucleoside-diphosphate kinase: ndk.

[Guanine ribonucleotide degradation, GMP => Urate (module M00959, complete in this genome)]
1) GMP => Guanosine. GMP + H2O <=> Guanosine + Orthophosphate (R01227, EC 3.1.3.5). Catalysed by 5'-nucleotidase: PDMSB3_0480; 5'/3'-nucleotidase: surE.
2) Guanosine <=> Guanine. Guanosine + Orthophosphate <=> Guanine + alpha-D-Ribose 1-phosphate (R02147, EC 2.4.2.1). Catalysed by purine-nucleoside/S-methyl-5'-thioadenosine phosphorylase / adenosine deaminase: yfiH.
3) Guanine => Xanthine. Guanine + H2O <=> Xanthine + Ammonia (R01676, EC 3.5.4.3). Catalysed by guanine deaminase: guaD (PDMSB3_3345).
4) Xanthine => Urate. Reaction R02103 (PDMSB3_0872.1, PDMSB3_1791.1, yagS, PDMSB3_0667, PDMSB3_3341, PDMSB3_0668, PDMSB3_3342, yagT, PDMSB3_1793.1), as in step 1 of module M00546.

[Further reactions]
- D-Ribose 5-phosphate => 5-Phospho-alpha-D-ribose 1-diphosphate. ATP + D-Ribose 5-phosphate <=> AMP + 5-Phospho-alpha-D-ribose 1-diphosphate (R01049, EC 2.7.6.1). Catalysed by ribose-phosphate pyrophosphokinase: prs (PDMSB3_0411).
- 1-(5'-Phosphoribosyl)-5-amino-4-imidazolecarboxamide <=> 5-Amino-4-imidazolecarboxyamide. 1-(5'-Phosphoribosyl)-5-amino-4-imidazolecarboxamide + Diphosphate <=> 5-Amino-4-imidazolecarboxyamide + 5-Phospho-alpha-D-ribose 1-diphosphate (R04378, EC 2.4.2.7). Catalysed by adenine phosphoribosyltransferase: apt (PDMSB3_0429).
- AMP => Adenine. AMP + H2O <=> Adenine + D-Ribose 5-phosphate (R00182, EC 3.2.2.4). Catalysed by AMP nucleosidase: amn (PDMSB3_0216.1).
- Adenine => Hypoxanthine. Adenine + H2O <=> Hypoxanthine + Ammonia (R01244, EC 3.5.4.2). Catalysed by adenine deaminase: PDMSB3_3344.
- Hypoxanthine => IMP. IMP + Diphosphate <=> Hypoxanthine + 5-Phospho-alpha-D-ribose 1-diphosphate (R01132, EC 2.4.2.8). Catalysed by hypoxanthine phosphoribosyltransferase: PDMSB3_3859.
- dAMP <=> dADP. ATP + dAMP <=> ADP + dADP (R01547, EC 2.7.4.3). Catalysed by adenylate kinase: adk.
- dAMP <=> Deoxyadenosine. dAMP + H2O <=> Deoxyadenosine + Orthophosphate (R02088, EC 3.1.3.5). Catalysed by 5'-nucleotidase: PDMSB3_0480; 5'/3'-nucleotidase: surE.
- AMP <=> Adenine. AMP + Diphosphate <=> Adenine + 5-Phospho-alpha-D-ribose 1-diphosphate (R00190, EC 2.4.2.7). Catalysed by adenine phosphoribosyltransferase: apt.
- Inosine => Hypoxanthine. Inosine + H2O <=> Hypoxanthine + D-Ribose (R01770, EC 3.2.2.1). Catalysed by purine nucleosidase: PDMSB3_2824.1.
- Adenosine <=> AMP. ATP + Adenosine <=> ADP + AMP (R00185, EC 2.7.1.20). Catalysed by adenosine kinase: PDMSB3_3849.
- Adenosine => Adenine. Adenosine + H2O <=> Adenine + D-Ribose (R01245, EC 3.2.2.1). Catalysed by purine nucleosidase: PDMSB3_2824.1.
- Adenosine <=> Adenine. Adenosine + Orthophosphate <=> Adenine + alpha-D-Ribose 1-phosphate (R01561, EC 2.4.2.1). Catalysed by purine-nucleoside/S-methyl-5'-thioadenosine phosphorylase / adenosine deaminase: yfiH.
- Xanthine => Xanthosine 5'-phosphate. Xanthosine 5'-phosphate + Diphosphate <=> Xanthine + 5-Phospho-alpha-D-ribose 1-diphosphate (R02142, EC 2.4.2.8). Catalysed by hypoxanthine phosphoribosyltransferase: PDMSB3_3859.
- Xanthosine 5'-phosphate => Xanthosine. Xanthosine 5'-phosphate + H2O <=> Xanthosine + Orthophosphate (R02719, EC 3.1.3.5). Catalysed by 5'-nucleotidase: PDMSB3_0480; 5'/3'-nucleotidase: surE.
- Xanthosine => Xanthine. Xanthosine + H2O <=> Xanthine + D-Ribose (R02143, EC 3.2.2.1). Catalysed by purine nucleosidase: PDMSB3_2824.1.
- (S)-Allantoin <=> (R)(-)-Allantoin (R03925, EC 5.1.99.3). Catalysed by allantoin racemase: hyuE (PDMSB3_2429).
- (S)-Ureidoglycolate <=> Urea + Glyoxylate. (S)-Ureidoglycolate <=> Glyoxylate + Urea (R00776, EC 4.3.2.3). Catalysed by ureidoglycolate lyase: allA (PDMSB3_2424), allA (PDMSB3_3805); ureidoglycolate lyase: PDMSB3_0093.1, PDMSB3_0238.1.
- Urea => HCO3- + Ammonia. Urea + 2 H2O <=> HCO3- + 2 Ammonia (R13420, EC 3.5.1.5). Catalysed by urease subunit alpha: ureC (PDMSB3_0818); urease subunit beta: ureB (PDMSB3_0819); urease subunit gamma: ureA (PDMSB3_0820).
- Carbamoyl phosphate => HCO3- + Ammonia. ATP + Ammonia + HCO3- <=> ADP + Carbamoyl phosphate + H2O (R00150, EC 2.7.2.2). Catalysed by carbamate kinase: ybcF (PDMSB3_2485).
- Oxamate => Oxalate + Ammonia. Oxamate + H2O <=> Oxalate + Ammonia (R11617, EC 3.5.1.126). Catalysed by oxamate amidohydrolase: hpxW (PDMSB3_1746.1), hpxW (PDMSB3_2060.1).
- P1,P4-Bis(5'-adenosyl)tetraphosphate => ADP. P1,P4-Bis(5'-adenosyl)tetraphosphate + H2O <=> 2 ADP (R00125, EC 3.6.1.41). Catalysed by bis(5'-nucleosyl)-tetraphosphatase (symmetrical): apaH (PDMSB3_0751).
- ATP => 3',5'-Cyclic AMP. ATP <=> 3',5'-Cyclic AMP + Diphosphate (R00089, EC 4.6.1.1). Catalysed by adenylate cyclase: PDMSB3_2577.1.
- 3',5'-Cyclic AMP => AMP. 3',5'-Cyclic AMP + H2O <=> AMP (R00191, EC 3.1.4.53). Catalysed by 3',5'-cyclic-AMP phosphodiesterase: cpdA (PDMSB3_2966).
- Guanosine => Guanine. Guanosine + H2O <=> Guanine + D-Ribose (R01677, EC 3.2.2.1). Catalysed by purine nucleosidase: PDMSB3_2824.1.
- Guanine => GMP. GMP + Diphosphate <=> Guanine + 5-Phospho-alpha-D-ribose 1-diphosphate (R01229, EC 2.4.2.8). Catalysed by hypoxanthine phosphoribosyltransferase: PDMSB3_3859.
- dGTP => dGMP. dGTP + H2O <=> dGMP + Diphosphate (R01855, EC 3.6.1.-). Catalysed by XTP/dITP diphosphohydrolase: yggV (PDMSB3_3391).
- dGMP <=> Deoxyguanosine. dGMP + H2O <=> Deoxyguanosine + Orthophosphate (R01968, EC 3.1.3.5). Catalysed by 5'-nucleotidase: PDMSB3_0480; 5'/3'-nucleotidase: surE.
- dGMP <=> dGDP. ATP + dGMP <=> ADP + dGDP (R02090, EC 2.7.4.8). Catalysed by guanylate kinase: gmk.
- N6-Succino-2-amino-2'-deoxyadenylate => dZMP. N6-Succino-2-amino-2'-deoxyadenylate <=> dZMP + Fumarate (R12851, EC 4.3.2.2). Catalysed by adenylosuccinate lyase: purB.
- dZMP => dZDP. dZMP + ATP <=> dZDP + ADP (R12852, EC 2.7.4.8). Catalysed by guanylate kinase: gmk.
- dZDP => dZTP. dZDP + ATP <=> dZTP + ADP (R12853, EC 2.7.4.6). Catalysed by nucleoside-diphosphate kinase: ndk.
- dGTP => Deoxyguanosine. dGTP + H2O <=> Deoxyguanosine + Triphosphate (R01856, EC 3.1.5.1). Catalysed by dGTPase: PDMSB3_4032.
- GTP => Guanosine 3'-diphosphate 5'-triphosphate. ATP + GTP <=> AMP + Guanosine 3'-diphosphate 5'-triphosphate (R00429, EC 2.7.6.5). Catalysed by GTP pyrophosphokinase: PDMSB3_3056; GTP diphosphokinase / guanosine-3',5'-bis(diphosphate) 3'-diphosphatase: PDMSB3_3385, PDMSB3_3386.
- Guanosine 3'-diphosphate 5'-triphosphate <=> Guanosine 3',5'-bis(diphosphate). Guanosine 3'-diphosphate 5'-triphosphate + H2O <=> Guanosine 3',5'-bis(diphosphate) + Orthophosphate (R03409, EC 3.6.1.11, 3.6.1.40). Catalysed by exopolyphosphatase / guanosine-5'-triphosphate,3'-diphosphate pyrophosphatase: ppx (PDMSB3_3151).
- Guanosine 3',5'-bis(diphosphate) <=> GDP. Guanosine 3',5'-bis(diphosphate) + H2O <=> GDP + Diphosphate (R00336, EC 3.1.7.2). Catalysed by GTP diphosphokinase / guanosine-3',5'-bis(diphosphate) 3'-diphosphatase: PDMSB3_3385, PDMSB3_3386.
- GTP => 3',5'-Cyclic GMP. GTP <=> 3',5'-Cyclic GMP + Diphosphate (R00434, EC 4.6.1.1). Catalysed by adenylate cyclase: PDMSB3_2577.1.
- IDP <=> ITP. ATP + IDP <=> ADP + ITP (R00722, EC 2.7.4.6). Catalysed by nucleoside-diphosphate kinase: ndk.
- ITP => IMP. ITP + H2O <=> IMP + Diphosphate (R00720, EC 3.6.1.66). Catalysed by XTP/dITP diphosphohydrolase: yggV.
- ADP-ribose => D-Ribose 5-phosphate. ADP-ribose + H2O <=> AMP + D-Ribose 5-phosphate (R01054, EC 3.6.1.13, 3.6.1.-). Catalysed by ADP-ribose diphosphatase: PDMSB3_1334.
- alpha-D-Ribose 1-phosphate <=> D-Ribose 5-phosphate (R01057, EC 5.4.2.2). Catalysed by phosphoglucomutase: pgm (PDMSB3_1590.1); phosphomannomutase / phosphoglucomutase: pgm (PDMSB3_0811).
- XTP => Xanthosine 5'-phosphate. XTP + H2O <=> Xanthosine 5'-phosphate + Diphosphate (R02720, EC 3.6.1.66). Catalysed by XTP/dITP diphosphohydrolase: yggV.
- dIDP <=> dITP. ATP + dIDP <=> ADP + dITP (R03530, EC 2.7.4.6). Catalysed by nucleoside-diphosphate kinase: ndk.
- dITP => 2'-Deoxyinosine 5'-phosphate. dITP + H2O <=> 2'-Deoxyinosine 5'-phosphate + Diphosphate (R03531, EC 3.6.1.66). Catalysed by XTP/dITP diphosphohydrolase: yggV.
- 3'-AMP => Adenosine. 3'-AMP + H2O <=> Adenosine + Orthophosphate (R01562, EC 3.1.3.6). Catalysed by 5'/3'-nucleotidase: surE.
- Guanosine 3'-phosphate => Guanosine. Guanosine 3'-phosphate + H2O <=> Guanosine + Orthophosphate (R02148, EC 3.1.3.6). Catalysed by 5'/3'-nucleotidase: surE.
- Sulfate => Adenylyl sulfate. ATP + Sulfate <=> Diphosphate + Adenylyl sulfate (R00529, EC 2.7.7.4). Catalysed by sulfate adenylyltransferase subunit 1: cysN (PDMSB3_0853); sulfate adenylyltransferase subunit 2: cysD (PDMSB3_0852).
- Adenylyl sulfate => 3'-Phosphoadenylyl sulfate. ATP + Adenylyl sulfate <=> ADP + 3'-Phosphoadenylyl sulfate (R00509, EC 2.7.1.25). Catalysed by adenylylsulfate kinase: cysC (PDMSB3_1863).

[Modules complete in this genome]
- De novo purine biosynthesis, PRPP + glutamine => IMP (M00048)
- Adenine ribonucleotide biosynthesis, IMP => ADP,ATP (M00049)
- Guanine ribonucleotide biosynthesis, IMP => GDP,GTP (M00050)
- Deoxyribonucleotide biosynthesis, ADP/GDP/CDP/UDP => dATP/dGTP/dCTP/dUTP (M00053)
- PRPP biosynthesis, ribose-5P => PRPP (M00005)
- Purine degradation, xanthine => urea (M00546)
- Guanine ribonucleotide degradation, GMP => Urate (M00959)
- Adenine ribonucleotide degradation, AMP => Urate (M00958)
